Proline biosynthesis in Siminovitchia fortis XLM16

Genome GCF_030123425.1 (Bacilli); 4 of 4 orthologous groups present.

- ProB, Glutamate 5-kinase (COG0263; EC 2.7.2.11): QNH23_RS06870 (WP_120073782.1, 366 aa)
- ProA, Gamma-glutamyl phosphate reductase (COG0014; EC 1.2.1.41): QNH23_RS06875 (WP_120073780.1, 423 aa)
- ProC, Pyrroline-5-carboxylate reductase (COG0345; EC 1.5.1.2): QNH23_RS04655 (WP_260842226.1, 285 aa), QNH23_RS05355 (WP_120068289.1, 275 aa)
- OCDMu, Ornithine cyclodeaminase (COG2423; EC 4.3.1.12): QNH23_RS00255 (WP_120070517.1, 325 aa), QNH23_RS12630 (WP_120075304.1, 335 aa)
